One subsystem of AGORA2 Anaerostipes hadrus ERR1022376, a genome-scale metabolic model of Anaerostipes hadrus ERR1022376, version 2.01: 31 reactions and 60 genes.

reaction | equation | compartment | EC | gene rule | PMID
6-phospho-beta-glucosidase | H2O + Salicin 6-phosphate → 2-(Hydroxymethyl)phenol + D-Glucose 6-phosphate | cytosol | 3.2.1.86 | ERR1022376.contigs.RAST.CDS.3843 or ERR1022376.contigs.RAST.CDS.374 | -
alpha-D-Glucose 6-phosphate ketol-isomerase | D-Glucose 6-phosphate ⇌ beta-D-glucose 6-phosphate | cytosol | 5.3.1.9 | ERR1022376.contigs.RAST.CDS.36 or ERR1022376.contigs.RAST.CDS.3307 | -
beta-D-Glucose 6-phosphate ketol-isomerase | beta-D-glucose 6-phosphate ⇌ D-Fructose 6-phosphate | cytosol | 5.3.1.9 | ERR1022376.contigs.RAST.CDS.3307 or ERR1022376.contigs.RAST.CDS.36 | -
Phosphofructokinase | ATP + D-Fructose 6-phosphate → ADP + D-Fructose 1,6-bisphosphate + H+ | cytosol | 2.7.1.11 | ERR1022376.contigs.RAST.CDS.4099 or ERR1022376.contigs.RAST.CDS.623 or ERR1022376.contigs.RAST.CDS.5224 or ERR1022376.contigs.RAST.CDS.2581 | -
Fructose-Bisphosphate Aldolase | D-Fructose 1,6-bisphosphate ⇌ Dihydroxyacetone phosphate + Glyceraldehyde 3-phosphate | cytosol | 4.1.2.13 | ERR1022376.contigs.RAST.CDS.381 or ERR1022376.contigs.RAST.CDS.380 or ERR1022376.contigs.RAST.CDS.3825 or ERR1022376.contigs.RAST.CDS.5223 or ERR1022376.contigs.RAST.CDS.4095 or ERR1022376.contigs.RAST.CDS.902 or ERR1022376.contigs.RAST.CDS.149 | -
Triose-Phosphate Isomerase | Dihydroxyacetone phosphate ⇌ Glyceraldehyde 3-phosphate | cytosol | 5.3.1.1 | ERR1022376.contigs.RAST.CDS.4183 or (ERR1022376.contigs.RAST.CDS.966 or ERR1022376.contigs.RAST.CDS.2766) | -
Glyceraldehyde-3-Phosphate Dehydrogenase | Glyceraldehyde 3-phosphate + NAD+ + phosphate ⇌ 3-Phospho-D-glyceroyl phosphate + H+ + NADH | cytosol | 1.2.1.12, 1.2.1.59 | ERR1022376.contigs.RAST.CDS.1127 or ERR1022376.contigs.RAST.CDS.2764 | -
Acylphosphatase | 3-Phospho-D-glyceroyl phosphate + H2O → 3-Phospho-D-glycerate + H+ + phosphate | cytosol | 3.6.1.7 | ERR1022376.contigs.RAST.CDS.1258 | -
Phosphoglycerate Kinase | 3-Phospho-D-glycerate + ATP ⇌ 3-Phospho-D-glyceroyl phosphate + ADP | cytosol | 2.7.2.3 | ERR1022376.contigs.RAST.CDS.967 or ERR1022376.contigs.RAST.CDS.2765 | -
Phosphoglycerate Mutase | D-Glycerate 2-phosphate ⇌ 3-Phospho-D-glycerate | cytosol | 5.4.2.1, 5.4.2.11, 5.4.2.12 | ERR1022376.contigs.RAST.CDS.965 or ERR1022376.contigs.RAST.CDS.2769 | -
Fructose-Bisphosphatase | D-Fructose 1,6-bisphosphate + H2O → D-Fructose 6-phosphate + phosphate | cytosol | 3.1.3.11 | ERR1022376.contigs.RAST.CDS.1290 or ERR1022376.contigs.RAST.CDS.3993 | -
Glucose-6-Phosphate Isomerase | D-Glucose 6-phosphate ⇌ D-Fructose 6-phosphate | cytosol | 5.3.1.9 | ERR1022376.contigs.RAST.CDS.36 or ERR1022376.contigs.RAST.CDS.3307 | -
phosphoglucomutase | beta D-Glucose 1-phosphate ⇌ beta-D-glucose 6-phosphate | cytosol | 5.4.2.2 | ERR1022376.contigs.RAST.CDS.3219 | -
Salicin 6 phosphate glucohydrolase | H2O + Salicin 6-phosphate → 2-(Hydroxymethyl)phenol + beta-D-glucose 6-phosphate | cytosol | 3.2.1.86 | ERR1022376.contigs.RAST.CDS.3843 or ERR1022376.contigs.RAST.CDS.374 | -
Arbutin 6-phosphate glucohydrolase | Arbutin 6-phosphate + H2O → D-Glucose 6-phosphate + Hydroquinone | cytosol | 3.2.1.86 | ERR1022376.contigs.RAST.CDS.3843 or ERR1022376.contigs.RAST.CDS.374 | -
Arbutin 6-phosphate glucohydrolase | Arbutin 6-phosphate + H2O → beta-D-glucose 6-phosphate + Hydroquinone | cytosol | 3.2.1.86 | ERR1022376.contigs.RAST.CDS.374 or ERR1022376.contigs.RAST.CDS.3843 | -
alcohol dehydrogenase (ethanol) | Ethanol + NAD+ ⇌ Acetaldehyde + H+ + NADH | cytosol | 1.1.1.1, 1.1.1.71 | ERR1022376.contigs.RAST.CDS.147 or ERR1022376.contigs.RAST.CDS.3826 | -
Aldehyde Dehydrogenase (Acetaldehyde, NAD) | Acetaldehyde + H2O + NAD+ → Acetate + 2 H+ + NADH | cytosol | 1.2.1.3, 1.2.1.5 | ERR1022376.contigs.RAST.CDS.3884 or ERR1022376.contigs.RAST.CDS.486 or ERR1022376.contigs.RAST.CDS.4401 | -
Acetyl Coenzyme A Synthetase | Acetate + ATP + CoA → Acetyl-CoA + AMP + Diphosphate | cytosol | 6.2.1.1 | - | -
6-phospho-beta-glucosidase | 6-Phospho-beta-D-glucosyl-(1,4)-D-glucose + H2O → D-Glucose 6-phosphate + D-glucose | cytosol | 3.2.1.86 | ERR1022376.contigs.RAST.CDS.374 or ERR1022376.contigs.RAST.CDS.3843 | -
aldose 1-epimerase (glucose), reversible | beta D-glucose ⇌ D-glucose | cytosol | 5.1.3.3 | ERR1022376.contigs.RAST.CDS.373 or ERR1022376.contigs.RAST.CDS.4686 or ERR1022376.contigs.RAST.CDS.4698 | -
Hexokinase (D-Glucose:ATP) | ATP + D-glucose → ADP + D-Glucose 6-phosphate + H+ | cytosol | 2.7.1.1, 2.7.1.2 | ERR1022376.contigs.RAST.CDS.379 or ERR1022376.contigs.RAST.CDS.1889 or ERR1022376.contigs.RAST.CDS.42 or ERR1022376.contigs.RAST.CDS.4010 | -
Enolase | D-Glycerate 2-phosphate ⇌ H2O + Phosphoenolpyruvate | cytosol | 4.2.1.11 | ERR1022376.contigs.RAST.CDS.964 or ERR1022376.contigs.RAST.CDS.1449 or ERR1022376.contigs.RAST.CDS.2784 or ERR1022376.contigs.RAST.CDS.3879 | -
Pyruvate Kinase | ADP + H+ + Phosphoenolpyruvate → ATP + Pyruvate | cytosol | 2.7.1.40 | ERR1022376.contigs.RAST.CDS.4088 or ERR1022376.contigs.RAST.CDS.5698 or ERR1022376.contigs.RAST.CDS.1268 | -
L-Lactate Dehydrogenase | L-lactate + NAD+ ⇌ H+ + NADH + Pyruvate | cytosol | 1.1.1.27 | ERR1022376.contigs.RAST.CDS.4990 or ERR1022376.contigs.RAST.CDS.4820 or ERR1022376.contigs.RAST.CDS.4637 or ERR1022376.contigs.RAST.CDS.3852 or ERR1022376.contigs.RAST.CDS.5606 or ERR1022376.contigs.RAST.CDS.3349 | -
Pyruvate,phosphate dikinase. | ATP + phosphate + Pyruvate → AMP + H+ + Phosphoenolpyruvate + Diphosphate | cytosol | 2.7.9.1 | ERR1022376.contigs.RAST.CDS.3845 or ERR1022376.contigs.RAST.CDS.3986 | -
fructose-1-phosphate kinase | ATP + D-Fructose 1-phosphate → ADP + D-Fructose 1,6-bisphosphate + H+ | cytosol | 2.7.1.56 | ERR1022376.contigs.RAST.CDS.1752 and unknown gene | -
glucose-1-phosphate adenylyltransferase | ATP + D-Glucose 1-phosphate + H+ → ADP alpha-D-glucoside(2-) + Diphosphate | cytosol | 2.7.7.27 | (ERR1022376.contigs.RAST.CDS.193 or ERR1022376.contigs.RAST.CDS.1239) and (ERR1022376.contigs.RAST.CDS.1238 or ERR1022376.contigs.RAST.CDS.194) | -
ATPD-glucose 6-phosphotransferase | ATP + beta D-glucose → ADP + beta-D-glucose 6-phosphate + H+ | cytosol | 2.7.1.1 | ERR1022376.contigs.RAST.CDS.1889 or ERR1022376.contigs.RAST.CDS.42 or ERR1022376.contigs.RAST.CDS.4010 or ERR1022376.contigs.RAST.CDS.379 | -
Phosphofructokinase | ATP + D-Tagatose 6-phosphate → ADP + H+ + D-Tagatose 1,6-biphosphate | cytosol | 2.7.1.11 | (unknown gene and ERR1022376.contigs.RAST.CDS.1752) or (ERR1022376.contigs.RAST.CDS.4099 or ERR1022376.contigs.RAST.CDS.5224 or ERR1022376.contigs.RAST.CDS.2581 or ERR1022376.contigs.RAST.CDS.623) | -
D-Glyceraldehyde:NAD+ Oxidoreductase Ec:1.2.1.3 | D-Glyceraldehyde + H2O + NAD+ ⇌ D-glycerate + 2 H+ + NADH | cytosol | 1.2.1.3 | ERR1022376.contigs.RAST.CDS.486 or ERR1022376.contigs.RAST.CDS.4401 or ERR1022376.contigs.RAST.CDS.3884 | -

Subsystem: Glycolysis/gluconeogenesis